UMP biosynthesis via de novo pathway in Streptococcus viridans

Class: Pyrimidine metabolism. Proteins placed by automatic annotation (unreviewed entries).

Sub-pathway: (S)-dihydroorotate from bicarbonate
Step 1 of 3: carbamoyl-phosphate synthase (glutamine-hydrolyzing) (EC 6.3.5.5); glutaminase (EC 3.5.1.2). Genes: carA (NCTC3166_01146, A0A3S5DZ68)
  hydrogencarbonate + L-glutamine + 2 ATP + H2O = carbamoyl phosphate + L-glutamate + 2 ADP + phosphate + 2 H(+) [RHEA:18633]
  L-glutamine + H2O = L-glutamate + NH4(+) [RHEA:15889]
Step 2 of 3: aspartate carbamoyltransferase (EC 2.1.3.2). Genes: pyrB (NCTC3166_01147, A0A447Z4R6)
  carbamoyl phosphate + L-aspartate = N-carbamoyl-L-aspartate + phosphate + H(+) [RHEA:20013]
Step 3 of 3: dihydroorotase (EC 3.5.2.3). Genes: pyrC (NCTC3166_00959, A0A447Z493)
  (S)-dihydroorotate + H2O = N-carbamoyl-L-aspartate + H(+) [RHEA:24296]

Sub-pathway: orotate from (S)-dihydroorotate (NAD(+) route)
Step 1 of 1: dihydroorotate dehydrogenase (NAD(+)) (EC 1.3.1.14). Genes: pyrD (NCTC3166_00952, A0A3S4L5G2)
  (S)-dihydroorotate + NAD(+) = orotate + NADH + H(+) [RHEA:13513]
  (S)-dihydroorotate + A = orotate + AH2 [RHEA:18073]

Sub-pathway: UMP from orotate
Step 1 of 2: orotate phosphoribosyltransferase (EC 2.4.2.10). Genes: pyrE (NCTC3166_00954, A0A447Z4E5)
  orotidine 5'-phosphate + diphosphate = orotate + 5-phospho-alpha-D-ribose 1-diphosphate [RHEA:10380]
Step 2 of 2: orotidine-5'-phosphate decarboxylase (EC 4.1.1.23). Genes: pyrF (NCTC3166_00953, A0A3S4PXW9)
  orotidine 5'-phosphate + H(+) = UMP + CO2 [RHEA:11596]

Not placed at a step:
Member: dihydroorotate oxidase (fumarate) (EC 1.3.98.1). Genes: pyrA (NCTC3166_01667, A0A447Z6A6)
  (S)-dihydroorotate + fumarate = orotate + succinate [RHEA:30059]
  (S)-dihydroorotate + A = orotate + AH2 [RHEA:18073]
Other members. Genes: pyrK (NCTC3166_00951, A0A447Z488)
